Phospholipid biosynthesis in Sulfurospirillum barnesii SES-3

Genome GCF_000265295.1 (Campylobacterota); 5 of 8 orthologous groups present.

- PlsC, 1-acyl-sn-glycerol-3-phosphate acyltransferase (COG0204; EC 2.3.1.51): SULBA_RS07265 (WP_041671825.1, 228 aa)
- CdsA, CDP-diglyceride synthetase (COG0575; EC 2.7.7.41): SULBA_RS12400 (WP_014770641.1, 254 aa)
- Psd, Phosphatidylserine decarboxylase (COG0688; EC 4.1.1.65): SULBA_RS04045 (WP_014768997.1, 295 aa), SULBA_RS09130 (WP_014770002.1, 219 aa)
- PgsA, Phosphatidylglycerophosphate synthase (COG0558; EC 2.7.8.5): SULBA_RS05955 (WP_014769377.1, 180 aa)
- PgpA, Phosphatidylglycerophosphatase A (COG1267; EC 3.1.3.27): SULBA_RS08845 (WP_014769946.1, 157 aa)
Not found in this genome: PlsB (COG2937), Cls (COG1502), PgpB (COG0671)
